MapMan bin: RNA processing > mRNA silencing > miRNA pathway > miRNA uridylation and cytidylation > uridylyltransferase (URT1)
Species: Asparagus officinalis
Database: MapMan bin assignment (PLAZA 5.0)
Identifier: 16.9.2.9.2
Parent bin: RNA processing > mRNA silencing > miRNA pathway > miRNA uridylation and cytidylation

Genes assigned to this bin (1):
- evm.TU.AsparagusV1_01.1150.V1.1
